# Bacterial secretion system - Rivularia sp. PCC 7116
KEGG pathway riv03070
Organism: Rivularia sp. PCC 7116 (Prokaryotes > Bacteria > Cyanobacteriota > Rivularia)
Projected from a reference pathway through KEGG orthologs, so not all of it need apply to this organism.
Class: Environmental Information Processing > Membrane transport

Gram-negative bacteria secrete a wide range of proteins whose functions include biogenesis of organelles, such as pilli and flagella, nutrient acquisition, virulence, and efflux of drugs and other toxins. Six distinct secretion systems have been shown to mediate protein export through the inner and outer membranes of Gram-negative bacteria. These pathways are highly conserved throughout the Gram-negative bacterial species. In Gram-positive bacteria, secreted proteins are commonly translocated across the single membrane by the Sec pathway or the two-arginine (Tat) pathway.

Genes:
  Riv7116_0364: multidrug resistance efflux pump [K11003]
  Riv7116_0382: multidrug resistance efflux pump [K11003]
  Riv7116_3453: multidrug resistance efflux pump [K11003]
  Riv7116_5295: multidrug resistance efflux pump [K11003]
  Riv7116_0365: bacteriocin-processing peptidase [K11004]
  Riv7116_0383: ABC-type bacteriocin/lantibiotic exporter with N-terminal double-glycine peptidase domain [K11004]
  Riv7116_3452: ABC-type bacteriocin/lantibiotic exporter with N-terminal double-glycine peptidase domain [K11004]
  Riv7116_5294: type I secretion system ABC transporter, HlyB family [K11004]
  Riv7116_1612: protein-export membrane protein, SecD/SecF family [K03072]
  Riv7116_1611: protein translocase subunit secF [K03074]
  Riv7116_0835: preprotein translocase, SecE subunit [K03073]
  Riv7116_2672: protein translocase, SecG subunit [K03075]
  Riv7116_2654: protein translocase subunit secY/sec61 alpha [K03076]
  Riv7116_0179: membrane protein insertase, YidC/Oxa1 family, C-terminal domain protein [K03217]
  Riv7116_4330: protein translocase subunit secA [K03070; EC 7.4.2.8]
  Riv7116_1541: signal recognition particle-docking protein FtsY [K03110]
  Riv7116_0349: signal recognition particle subunit FFH/SRP54 (srp54) [K03106; EC 3.6.5.4]
  Riv7116_0803: twin arginine-targeting protein translocase, TatA/E family [K03116]
  Riv7116_1911: twin arginine-targeting protein translocase, TatA/E family [K03116]
  Riv7116_0144: twin arginine targeting protein translocase subunit TatC [K03118]
